Glyoxylate Metabolism in Mycobacterium bacteremicum DSM 45578
Subsystem of EMBL GEMs Mycobacterium bacteremicum DSM 45578, a genome-scale metabolic model of Mycobacterium bacteremicum DSM 45578. It holds 4 reactions and 3 genes.
The model file names no subsystems; reactions are grouped by the subsystem or pathway that their identifiers have in BiGG, VMH, KEGG or MetaCyc, so a group may be only a fragment of its pathway.

1. Glycerate kinase, EC 2.7.1.31
   ATP + (R)-Glycerate => 3-Phospho-D-glycerate + ADP + H+  (cytosol)
   Genes: WP_083055734.1 or WP_083059633.1

2. Glycolate dehydrogenase (NAD), EC 1.1.1.79
   Glyoxylate + H+ + NADH => Glycolate + NAD+  (cytosol)
   Genes: WP_083058591.1

3. Glycolate dehydrogenase (NADP), EC 1.1.1.79
   Glyoxylate + H+ + NADPH => Glycolate + NADP+  (cytosol)
   Genes: WP_083058591.1

4. OXACOAL, EC 6.2.1.8
   ATP + CoA + Oxalate => AMP + Oxalyl-CoA + Diphosphate  (cytosol)